# Carbohydrate metabolism > nucleotide sugar biosynthesis > UDP-D-xylose biosynthesis

Organism: Medicago truncatula
Source: MapMan bin assignment (PLAZA 5.0)

Carbohydrate metabolism > nucleotide sugar biosynthesis > UDP-D-xylose biosynthesis > UDP-D-glucuronic acid decarboxylase (5):
Medtr4g120030, Medtr4g063600, Medtr1g088480, Medtr1g067530, Medtr2g096660

Carbohydrate metabolism > nucleotide sugar biosynthesis > UDP-D-xylose biosynthesis > UDP-D-apiose / UPD-D-xylose synthetase (4):
Medtr1g108530 Medtr1g107455 Medtr4g056100 Medtr4g053420

Identifier: 3.13.5
Parent bin: Carbohydrate metabolism > nucleotide sugar biosynthesis
Child terms with annotated genes: Carbohydrate metabolism > nucleotide sugar biosynthesis > UDP-D-xylose biosynthesis > UDP-D-glucuronic acid decarboxylase (5); Carbohydrate metabolism > nucleotide sugar biosynthesis > UDP-D-xylose biosynthesis > UDP-D-apiose / UPD-D-xylose synthetase (4)
